A KEGG organism pathway
Organism: Stakelama saccharophila (Prokaryotes > Bacteria > Alphaproteobacteria > Stakelama)
Projected from a reference pathway through KEGG orthologs, so not all of it need apply to this organism.
Only part of this genome's gene assignments is listed here.

Genes
  rplA (RPR59_11870): large subunit ribosomal protein L1 [K02863]
  rplJ (RPR59_11895): large subunit ribosomal protein L10 [K02864]
  rplK (RPR59_11865): large subunit ribosomal protein L11 [K02867]
  rplM (RPR59_12420): 50S ribosomal protein L13 [K02871]
  rplN (RPR59_06365): large subunit ribosomal protein L14 [K02874]
  rplO (RPR59_06410): large subunit ribosomal protein L15 [K02876]
  rplP (RPR59_06350): large subunit ribosomal protein L16 [K02878]
  rplQ (RPR59_06440): large subunit ribosomal protein L17 [K02879]
  rplR (RPR59_06395): large subunit ribosomal protein L18 [K02881]
  rplB (RPR59_06330): large subunit ribosomal protein L2 [K02886]
  rplT (RPR59_03905): large subunit ribosomal protein L20 [K02887]
  rplU (RPR59_06735): large subunit ribosomal protein L21 [K02888]
  rplV (RPR59_06340): large subunit ribosomal protein L22 [K02890]
  rplX (RPR59_06370): large subunit ribosomal protein L24 [K02895]
  rpmA (RPR59_06730): large subunit ribosomal protein L27 [K02899]
  rpmB (RPR59_05730): large subunit ribosomal protein L28 [K02902]
  rpmC (RPR59_06355): large subunit ribosomal protein L29 [K02904]
  rplC (RPR59_06315): large subunit ribosomal protein L3 [K02906]
  rpmD (RPR59_06405): large subunit ribosomal protein L30 [K02907]
  rpmE (RPR59_08545): large subunit ribosomal protein L31 [K02909]
  rpmF (RPR59_01565): large subunit ribosomal protein L32 [K02911]
  rpmG (RPR59_03020): large subunit ribosomal protein L33 [K02913]
  rpmH (RPR59_07545): large subunit ribosomal protein L34 [K02914]
  rpmI (RPR59_03910): large subunit ribosomal protein L35 [K02916]
  ykgO (RPR59_04930): large subunit ribosomal protein L36 [K02919]
  rplE (RPR59_06375): large subunit ribosomal protein L5 [K02931]
  rplL (RPR59_11900): large subunit ribosomal protein L7/L12 [K02935]
  rplI (RPR59_08090): large subunit ribosomal protein L9 [K02939]
  rpsA (RPR59_11470): small subunit ribosomal protein S1 [K02945]
  rpsK (RPR59_06430): small subunit ribosomal protein S11 [K02948]
  rpsL (RPR59_06290): small subunit ribosomal protein S12 [K02950]
  rpsM (RPR59_06425): small subunit ribosomal protein S13 [K02952]
  rpsN (RPR59_06380): small subunit ribosomal protein S14 [K02954]
  rpsO (RPR59_01280): small subunit ribosomal protein S15 [K02956]
  rpsP (RPR59_09765): small subunit ribosomal protein S16 [K02959]
  rpsQ (RPR59_06360): small subunit ribosomal protein S17 [K02961]
  rpsR (RPR59_08095): small subunit ribosomal protein S18 [K02963]
  rpsS (RPR59_06335): small subunit ribosomal protein S19 [K02965]
  rpsB (RPR59_08490): small subunit ribosomal protein S2 [K02967]
  rpsT (RPR59_11105): small subunit ribosomal protein S20 [K02968]
  rpsU (RPR59_11190): small subunit ribosomal protein S21 [K02970]
  rpsC (RPR59_06345): small subunit ribosomal protein S3 [K02982]
  rpsD (RPR59_04795): small subunit ribosomal protein S4 [K02986]
  rpsE (RPR59_06400): small subunit ribosomal protein S5 [K02988]
  rpsF (RPR59_08100): small subunit ribosomal protein S6 [K02990]
  rpsG (RPR59_06295): small subunit ribosomal protein S7 [K02992]
  rpsH (RPR59_06385): small subunit ribosomal protein S8 [K02994]
  rpsI (RPR59_12425): small subunit ribosomal protein S9 [K02996]

Name of this pathway: Ribosome - Stakelama saccharophila
KEGG pathway ssaa03010
Class: Genetic Information Processing > Translation
